# Phenylalanine, tyrosine and tryptophan biosynthesis - Cylindrospermopsis curvispora
KEGG pathway ccur00400
Organism: Cylindrospermopsis curvispora (Prokaryotes > Bacteria > Cyanobacteriota > Raphidiopsis)
Genes are placed on KEGG's reference pathway by orthology. The organism may not use every step.
Only part of this genome's gene assignments is listed here.
Class: Metabolism > Amino acid metabolism

Tryptophan biosynthesis, chorismate => tryptophan (module M00023, complete in this genome):
1) Chorismate => Anthranilate. Chorismate + Ammonia <=> Anthranilate + Pyruvate + H2O (R00985, EC 4.1.3.27). Catalysed by anthranilate synthase component I: trpE (IAR63_14140); anthranilate synthase component II: IAR63_15955. Alternatively: Chorismate + L-Glutamine <=> Anthranilate + Pyruvate + L-Glutamate (R00986, EC 4.1.3.27). Catalysed by anthranilate synthase component I: trpE; anthranilate synthase component II: IAR63_15955.
2) Anthranilate <=> N-(5-Phospho-D-ribosyl)anthranilate. N-(5-Phospho-D-ribosyl)anthranilate + Diphosphate <=> Anthranilate + 5-Phospho-alpha-D-ribose 1-diphosphate (R01073, EC 2.4.2.18). Catalysed by anthranilate phosphoribosyltransferase: trpD (IAR63_03695).
3) N-(5-Phospho-D-ribosyl)anthranilate <=> 1-(2-Carboxyphenylamino)-1-deoxy-D-ribulose 5-phosphate (R03509, EC 5.3.1.24). Catalysed by phosphoribosylanthranilate isomerase: IAR63_04610.
4) 1-(2-Carboxyphenylamino)-1-deoxy-D-ribulose 5-phosphate <=> Indoleglycerol phosphate. 1-(2-Carboxyphenylamino)-1-deoxy-D-ribulose 5-phosphate <=> Indoleglycerol phosphate + CO2 + H2O (R03508, EC 4.1.1.48). Catalysed by indole-3-glycerol phosphate synthase: IAR63_03765, trpC (IAR63_13800).
5) Indoleglycerol phosphate <=> L-Tryptophan. L-Serine + Indoleglycerol phosphate <=> L-Tryptophan + D-Glyceraldehyde 3-phosphate + H2O (R02722, EC 4.2.1.20). Catalysed by tryptophan synthase alpha chain: trpA (IAR63_07435); tryptophan synthase beta chain: trpB (IAR63_01520).

Shikimate pathway, phosphoenolpyruvate + erythrose-4P => chorismate (module M00022, partly present):
1) Phosphoenolpyruvate + D-Erythrose 4-phosphate => 2-Dehydro-3-deoxy-D-arabino-heptonate 7-phosphate. Phosphoenolpyruvate + D-Erythrose 4-phosphate + H2O <=> 2-Dehydro-3-deoxy-D-arabino-heptonate 7-phosphate + Orthophosphate (R01826, EC 2.5.1.54). Catalysed by 3-deoxy-7-phosphoheptulonate synthase: IAR63_06360; 3-deoxy-7-phosphoheptulonate synthase: aroF (IAR63_11580).
2) 2-Dehydro-3-deoxy-D-arabino-heptonate 7-phosphate => 3-Dehydroquinate. 2-Dehydro-3-deoxy-D-arabino-heptonate 7-phosphate <=> 3-Dehydroquinate + Orthophosphate (R03083, EC 4.2.3.4). Catalysed by 3-dehydroquinate synthase: IAR63_08565.
3) 3-Dehydroquinate <=> 3-Dehydroshikimate. 3-Dehydroquinate <=> 3-Dehydroshikimate + H2O (R03084, EC 4.2.1.10). Catalysed by 3-dehydroquinate dehydratase II: aroQ (IAR63_03355).
4) 3-Dehydroshikimate <=> Shikimate. Reaction R02413.
5) Shikimate => Shikimate 3-phosphate. ATP + Shikimate <=> ADP + Shikimate 3-phosphate (R02412, EC 2.7.1.71). Catalysed by shikimate kinase: IAR63_08855.
6) Shikimate 3-phosphate <=> 5-O-(1-Carboxyvinyl)-3-phosphoshikimate. Phosphoenolpyruvate + Shikimate 3-phosphate <=> Orthophosphate + 5-O-(1-Carboxyvinyl)-3-phosphoshikimate (R03460, EC 2.5.1.19). Catalysed by 3-phosphoshikimate 1-carboxyvinyltransferase: aroA (IAR63_00600).
7) 5-O-(1-Carboxyvinyl)-3-phosphoshikimate => Chorismate. 5-O-(1-Carboxyvinyl)-3-phosphoshikimate <=> Chorismate + Orthophosphate (R01714, EC 4.2.3.5). Catalysed by chorismate synthase: aroC (IAR63_06660).

Phenylalanine biosynthesis, chorismate => phenylpyruvate => phenylalanine (module M00024, partly present):
1) Chorismate <=> Prephenate (R01715, EC 5.4.99.5). Catalysed by chorismate mutase: aroH (IAR63_16445).
2) Prephenate => Phenylpyruvate. Prephenate <=> Phenylpyruvate + H2O + CO2 (R01373, EC 4.2.1.51). Catalysed by prephenate dehydratase: pheA (IAR63_08650).
3) Phenylpyruvate <=> L-Phenylalanine. L-Phenylalanine + 2-Oxoglutarate <=> Phenylpyruvate + L-Glutamate (R00694, EC 2.6.1.1, 2.6.1.9). Catalysed by aspartate aminotransferase: IAR63_11165; histidinol-phosphate aminotransferase: IAR63_08745.

Further reactions:
  3-(4-Hydroxyphenyl)pyruvate <=> L-Tyrosine. L-Tyrosine + 2-Oxoglutarate <=> 3-(4-Hydroxyphenyl)pyruvate + L-Glutamate (R00734, EC 2.6.1.1, 2.6.1.9). Catalysed by aspartate aminotransferase: IAR63_11165; histidinol-phosphate aminotransferase: IAR63_08745.
  L-Arogenate => L-Tyrosine. L-Arogenate + NADP+ <=> L-Tyrosine + CO2 + NADPH + H+ (R00733, EC 1.3.1.78). Catalysed by arogenate dehydrogenase (NADP+): IAR63_13475.
  L-Arogenate => L-Phenylalanine. L-Arogenate <=> L-Phenylalanine + H2O + CO2 (R00691, EC 4.2.1.51). Catalysed by prephenate dehydratase: pheA.
  Indoleglycerol phosphate <=> Indole. Indoleglycerol phosphate <=> Indole + D-Glyceraldehyde 3-phosphate (R02340, EC 4.2.1.20). Catalysed by tryptophan synthase alpha chain: trpA; tryptophan synthase beta chain: trpB.
  Indole => L-Tryptophan. L-Serine + Indole <=> L-Tryptophan + H2O (R00674, EC 4.2.1.20). Catalysed by tryptophan synthase alpha chain: trpA; tryptophan synthase beta chain: trpB.

Modules complete in this genome:
  Tryptophan biosynthesis, chorismate => tryptophan (M00023)
